Gluconeogenesis in Nesterenkonia xinjiangensis

Class: Carbohydrate biosynthesis. Proteins placed by automatic annotation (unreviewed entries).

Member: phosphoenolpyruvate carboxykinase (GTP) (EC 4.1.1.32). Genes: pckG (HNR09_000656, A0A7Z0GJR1)
  oxaloacetate + GTP = phosphoenolpyruvate + GDP + CO2 [RHEA:10388]
Member: fructose-bisphosphatase (EC 3.1.3.11). Genes: HNR09_000460 (A0A7Z0GKE6)
  beta-D-fructose 1,6-bisphosphate + H2O = beta-D-fructose 6-phosphate + phosphate [RHEA:11064]
Member: triose-phosphate isomerase (EC 5.3.1.1). Genes: HNR09_001557 (A0A7Z0GLD4), tpiA (HNR09_002789, A0A7Z0GQQ8)
  D-glyceraldehyde 3-phosphate = dihydroxyacetone phosphate [RHEA:18585]
